# Protein homeostasis > proteolysis > cysteine-type peptidase activities > C26-class gamma-glutamyl peptidase

Organism: Oryza sativa Kitaake
Source: MapMan bin assignment (PLAZA 5.0)

Genes assigned to this bin (3):
- OsKitaake02g062400
- OsKitaake03g294300
- OsKitaake09g104400

Identifier: 19.4.1.5
Parent bin: Protein homeostasis > proteolysis > cysteine-type peptidase activities
